Organism: Cetobacterium somerae CS2105-BJ, genome GCF_022430525.1 (Fusobacteriota); 1 of 12 orthologous groups of one pathway present.

- TadD, Flp/Tad pilus assembly pilotin TadD, contains TPR repeats (COG5010): MKD34_RS03165 (WP_240219677.1, 262 aa), MKD34_RS07795 (WP_240218955.1, 184 aa)
Not found in this genome: CpaA (COG4960), CpaB (COG3745), CpaC (COG4964), CpaE (COG4963), CpaF (COG4962), Flp (COG3847), RcpB (COG6008), TadB (COG4965), TadC (COG2064), TadE (COG4961), TadF (COG6007)

Pathway or system: Flp/Tad pili.
